# Pentose phosphate pathway - Macrococcus brunensis
KEGG pathway mbru00030
Organism: Macrococcus brunensis (Prokaryotes > Bacteria > Bacilli > Macrococcus)
Projected from a reference pathway through KEGG orthologs, so not all of it need apply to this organism.
Class: Metabolism > Carbohydrate metabolism

The pentose phosphate pathway is a process of glucose turnover that produces NADPH as reducing equivalents and pentoses as essential parts of nucleotides. There are two different phases in the pathway. One is irreversible oxidative phase in which glucose-6P is converted to ribulose-5P by oxidative decarboxylation, and NADPH is generated. The other is reversible non-oxidative phase in which phosphorylated sugars are interconverted to generate xylulose-5P, ribulose-5P, and ribose-5P. Phosphoribosyl pyrophosphate (PRPP) formed from ribose-5P is an activated compound used in the biosynthesis of histidine and purine/pyrimidine nucleotides. This pathway map also shows the Entner-Doudoroff pathway where 6-P-gluconate is dehydrated and then cleaved into pyruvate and glyceraldehyde-3P.

Pentose phosphate pathway (Pentose phosphate cycle) (module M00004, complete in this genome)
1. beta-D-Glucose 6-phosphate => D-Glucono-1,5-lactone 6-phosphate. beta-D-Glucose 6-phosphate + NADP+ <=> D-Glucono-1,5-lactone 6-phosphate + NADPH + H+ (R02736, EC 1.1.1.363, 1.1.1.49). Catalysed by glucose-6-phosphate 1-dehydrogenase: zwf (MGG13_06645). Alternatively: beta-D-Glucose 6-phosphate + NAD+ <=> D-Glucono-1,5-lactone 6-phosphate + NADH + H+ (R10907, EC 1.1.1.363). Catalysed by glucose-6-phosphate 1-dehydrogenase: zwf.
2. D-Glucono-1,5-lactone 6-phosphate => 6-Phospho-D-gluconate. D-Glucono-1,5-lactone 6-phosphate + H2O <=> 6-Phospho-D-gluconate (R02035, EC 3.1.1.31). Catalysed by 6-phosphogluconolactonase: MGG13_09320.
3. 6-Phospho-D-gluconate => D-Ribulose 5-phosphate. 6-Phospho-D-gluconate + NADP+ <=> D-Ribulose 5-phosphate + CO2 + NADPH + H+ (R01528, EC 1.1.1.44). Catalysed by 6-phosphogluconate dehydrogenase: gndA (MGG13_06660). Alternatively: 6-Phospho-D-gluconate + NAD+ <=> D-Ribulose 5-phosphate + CO2 + NADH + H+ (R10221, EC 1.1.1.343). Catalysed by 6-phosphogluconate dehydrogenase: gndA.
4. D-Ribulose 5-phosphate <=> D-Xylulose 5-phosphate (R01529, EC 5.1.3.1). Catalysed by ribulose-phosphate 3-epimerase: rpe (MGG13_04825).
5. From the product of step 3: D-Ribulose 5-phosphate <=> D-Ribose 5-phosphate. D-Ribose 5-phosphate <=> D-Ribulose 5-phosphate (R01056, EC 5.3.1.6). Catalysed by ribose 5-phosphate isomerase B: rpiB (MGG13_09965).
6. D-Ribose 5-phosphate + D-Xylulose 5-phosphate <=> Sedoheptulose 7-phosphate + D-Glyceraldehyde 3-phosphate. Sedoheptulose 7-phosphate + D-Glyceraldehyde 3-phosphate <=> D-Ribose 5-phosphate + D-Xylulose 5-phosphate (R01641, EC 2.2.1.1). Catalysed by transketolase: tkt (MGG13_05890).
7. Sedoheptulose 7-phosphate + D-Glyceraldehyde 3-phosphate <=> D-Erythrose 4-phosphate + D-Fructose 6-phosphate (R08575, EC 2.2.1.2). Catalysed by transaldolase: MGG13_08355.
8. D-Erythrose 4-phosphate + D-Xylulose 5-phosphate <=> D-Fructose 6-phosphate + D-Glyceraldehyde 3-phosphate. D-Fructose 6-phosphate + D-Glyceraldehyde 3-phosphate <=> D-Erythrose 4-phosphate + D-Xylulose 5-phosphate (R01067, EC 2.2.1.1). Catalysed by transketolase: tkt.
9. D-Fructose 6-phosphate <=> alpha-D-Glucose 6-phosphate. alpha-D-Glucose 6-phosphate <=> D-Fructose 6-phosphate (R13199, EC 5.3.1.9). Catalysed by glucose-6-phosphate isomerase: MGG13_03690.
10. alpha-D-Glucose 6-phosphate <=> beta-D-Glucose 6-phosphate (R02739, EC 5.3.1.9). Catalysed by glucose-6-phosphate isomerase: MGG13_03690.

Formaldehyde assimilation, ribulose monophosphate pathway (module M00345, complete in this genome)
1. D-Ribulose 5-phosphate + Formaldehyde <=> D-arabino-Hex-3-ulose 6-phosphate (R05338, EC 4.1.2.43). Catalysed by 3-hexulose-6-phosphate synthase: hxlA (MGG13_01510).
2. D-arabino-Hex-3-ulose 6-phosphate <=> D-Fructose 6-phosphate (R05339, EC 5.3.1.27). Catalysed by 6-phospho-3-hexuloisomerase: hxlB (MGG13_01505).
3. D-Fructose 6-phosphate => D-Fructose 1,6-bisphosphate. ATP + D-Fructose 6-phosphate <=> ADP + D-Fructose 1,6-bisphosphate (R00756, EC 2.7.1.11). Catalysed by 6-phosphofructokinase 1: pfkA (MGG13_07855).
4. D-Fructose 1,6-bisphosphate <=> D-Glyceraldehyde 3-phosphate. D-Fructose 1,6-bisphosphate <=> Glycerone phosphate + D-Glyceraldehyde 3-phosphate (R01068, EC 4.1.2.13). Catalysed by fructose-bisphosphate aldolase, class II: MGG13_10020.

Further reactions
  D-Ribose 5-phosphate <=> 5-Phospho-alpha-D-ribose 1-diphosphate. ATP + D-Ribose 5-phosphate <=> AMP + 5-Phospho-alpha-D-ribose 1-diphosphate (R01049, EC 2.7.6.1). Catalysed by ribose-phosphate pyrophosphokinase: MGG13_10885.
  D-Fructose 1,6-bisphosphate => D-Fructose 6-phosphate. D-Fructose 1,6-bisphosphate + H2O <=> D-Fructose 6-phosphate + Orthophosphate (R00762, EC 3.1.3.11). Catalysed by fructose-1,6-bisphosphatase II: glpX (MGG13_10005).
  alpha-D-Glucose 6-phosphate <=> beta-D-Fructose 6-phosphate (R02740, EC 5.3.1.9). Catalysed by glucose-6-phosphate isomerase: MGG13_03690.
  D-Gluconic acid => 6-Phospho-D-gluconate. ATP + D-Gluconic acid <=> ADP + 6-Phospho-D-gluconate (R01737, EC 2.7.1.12). Catalysed by gluconokinase: gntK (MGG13_02685).
  alpha-D-Ribose 1-phosphate <=> D-Ribose 5-phosphate (R01057, EC 5.4.2.2, 5.4.2.7). Catalysed by phosphoglucomutase: MGG13_04685; phosphopentomutase: deoB (MGG13_10130).
  beta-D-Glucose <=> D-Glucono-1,5-lactone. beta-D-Glucose + NAD+ <=> D-Glucono-1,5-lactone + NADH + H+ (R01520, EC 1.1.1.47). Catalysed by glucose 1-dehydrogenase: MGG13_01070, MGG13_09140.
  beta-D-Glucose <=> D-Glucono-1,5-lactone. beta-D-Glucose + NADP+ <=> D-Glucono-1,5-lactone + NADPH + H+ (R01521, EC 1.1.1.47). Catalysed by glucose 1-dehydrogenase: MGG13_01070, MGG13_09140.
  2-Deoxy-D-ribose 1-phosphate <=> 2-Deoxy-D-ribose 5-phosphate (R02749, EC 5.4.2.7). Catalysed by phosphopentomutase: deoB.
  2-Deoxy-D-ribose 5-phosphate <=> D-Glyceraldehyde 3-phosphate. 2-Deoxy-D-ribose 5-phosphate <=> D-Glyceraldehyde 3-phosphate + Acetaldehyde (R01066, EC 4.1.2.4). Catalysed by deoxyribose-phosphate aldolase: deoC (MGG13_10140).

Modules complete in this genome
  Formaldehyde assimilation, ribulose monophosphate pathway (M00345)
  Pentose phosphate pathway (Pentose phosphate cycle) (M00004)
  PRPP biosynthesis, ribose-5P => PRPP (M00005)
  Pentose phosphate pathway, oxidative phase, glucose-6P => ribulose-5P (M00006)
  Pentose phosphate pathway, non-oxidative phase, fructose-6P => ribose-5P (M00007)
